Aromatic Acid Breakdown in Microbacterium hydrocarbonoxydans SA35
Subsystem of EMBL GEMs Microbacterium hydrocarbonoxydans SA35, a genome-scale metabolic model of Microbacterium hydrocarbonoxydans SA35. It holds 3 reactions and 3 genes.
The model file names no subsystems; reactions are grouped by the subsystem or pathway that their identifiers have in BiGG, VMH, KEGG or MetaCyc, so a group may be only a fragment of its pathway.

1. HPA permease (3HOXPACt2pp)
   H+ [periplasm] + 3 Hydroxyphenylacetic acid [periplasm] -> H+ [cytosol] + 3 Hydroxyphenylacetic acid [cytosol]
   Genes: WP_045256532.1 or WP_045256755.1

2. HPA monooxygenase (3HPAOX), EC 1.14.14.9
   H+ + Nicotinamide adenine dinucleotide - reduced + O2 + 3 Hydroxyphenylacetic acid -> H2O + Nicotinamide adenine dinucleotide + 3-4-Dihydroxyphenylacetate  (cytosol)

3. Phenylacetic acid transport via outer membrane porin (PACt1)
   Phenylacetic acid [extracellular space] <-> Phenylacetic acid [periplasm]
   Genes: WP_045258080.1

Genes: WP_045256532.1, WP_045256755.1, WP_045258080.1